Target: N4bp3
Organism: Mus musculus (translated from human by orthology)
Evidence: text mining, prediction, high-throughput screens or automatic expansion of pathway diagrams; not curated as such by hand
Identifier: Q8C7U1
Protein name: NEDD4-binding protein 3

Text-mined or predicted regulation:
Transcription factors without a cited paper, each regulates transcription of N4bp3: Ctcf, Egr1, Epas1, Esr1, Foxa1, Gata3, Tfap2c [PAZAR, DoRothEA confidence D]; E2f1, Jund, Pax5 [ENCODE-proximal]; Mbd3 [ReMap, DoRothEA confidence D]